A KEGG organism pathway
Organism: Marinilongibacter aquaticus (Prokaryotes > Bacteria > Bacteroidota > Marinilongibacter)
Derived from the reference map by orthology, which does not show that the pathway is active here.
Only part of this genome's gene assignments is listed here.

Reactions
L-Aspartate => 4-Phospho-L-aspartate. ATP + L-Aspartate <=> ADP + 4-Phospho-L-aspartate (R00480, EC 2.7.2.4). Catalysed by aspartate kinase: LAG90_11460; bifunctional aspartokinase / homoserine dehydrogenase 1: thrA (LAG90_17470).
Sulfate => Adenylyl sulfate. ATP + Sulfate <=> Diphosphate + Adenylyl sulfate (R00529, EC 2.7.7.4). Catalysed by sulfate adenylyltransferase subunit 2: cysD (LAG90_03560).
Pyruvate + L-Aspartate 4-semialdehyde => (2S,4S)-4-Hydroxy-2,3,4,5-tetrahydrodipicolinate. L-Aspartate 4-semialdehyde + Pyruvate <=> (2S,4S)-4-Hydroxy-2,3,4,5-tetrahydrodipicolinate + H2O (R10147, EC 4.3.3.7). Catalysed by 4-hydroxy-tetrahydrodipicolinate synthase: dapA (LAG90_17455).
(2S,4S)-4-Hydroxy-2,3,4,5-tetrahydrodipicolinate => 2,3,4,5-Tetrahydrodipicolinate. 2,3,4,5-Tetrahydrodipicolinate + NAD+ + H2O <=> (2S,4S)-4-Hydroxy-2,3,4,5-tetrahydrodipicolinate + NADH + H+ (R04198, EC 1.17.1.8). Catalysed by 4-hydroxy-tetrahydrodipicolinate reductase: dapB (LAG90_01530).
(2S,4S)-4-Hydroxy-2,3,4,5-tetrahydrodipicolinate => 2,3,4,5-Tetrahydrodipicolinate. 2,3,4,5-Tetrahydrodipicolinate + NADP+ + H2O <=> (2S,4S)-4-Hydroxy-2,3,4,5-tetrahydrodipicolinate + NADPH + H+ (R04199, EC 1.17.1.8). Catalysed by 4-hydroxy-tetrahydrodipicolinate reductase: dapB.

Other genes on the map
LAG90_11610: aspartate-semialdehyde dehydrogenase [K00133; EC 1.2.1.11]

Name of this pathway: Monobactam biosynthesis - Marinilongibacter aquaticus
KEGG pathway maqa00261
Class: Metabolism > Biosynthesis of other secondary metabolites

Monobactams are beta-lactam antibiotics containing a monocyclic beta-lactam nucleus, which is structurally different from penicillin and cephalosporin core structures with another fused ring. This diagram shows biosynthesis of nocardicin A, a naturally occurring monobactam, via the pentapeptide formed by condensation of L-4-hydroxyphenylglycine (L-pHPG), L-arginine and L-serine. Other naturally occurring monobactams are also shown but the biosynthetic pathway is not yet fully characterized. Sulfazecin and other 3-aminomonobactamic acid derivatives are derived from serine or threonine, and tabtoxinine-beta-lactam is a phytotoxin. Aztreonam, a synthetic monobactam originally isolated as SQ 26,180 from Chromobacterium violaceum, is the first clinically used monobactam.
